Organism: Solanum tuberosum
Source: MapMan bin assignment (Mercator4 v7, UniTato)

Genes assigned to this bin (2):
- Soltu.DM.02G007630
- Soltu.DM.02G027830

MapMan bin: Protein homeostasis > ubiquitin-proteasome system > ubiquitin-fold protein conjugation > CULLIN-based E3 ubiquitin ligase activities > CUL3-based E3 ubiquitin ligase complexes > BTB/POZ substrate adaptor component activities > substrate adaptor *(NCL/NCH)
Identifier: 19.2.2.12.4.2.8
Parent bin: Protein homeostasis > ubiquitin-proteasome system > ubiquitin-fold protein conjugation > CULLIN-based E3 ubiquitin ligase activities > CUL3-based E3 ubiquitin ligase complexes > BTB/POZ substrate adaptor component activities
